CTP biosynthesis via de novo pathway in Sediminibacillus albus

Class: Pyrimidine metabolism. Proteins placed by automatic annotation (unreviewed entries).

Sub-pathway: UDP from UMP (UMPK route)
Step 1 of 1: UMP kinase (EC 2.7.4.22). Genes: pyrH (SAMN05216243_0485, A0A1G8W0H3)
  UMP + ATP = UDP + ADP [RHEA:24400]

Sub-pathway: CTP from UDP
Step 2 of 2: CTP synthase (glutamine hydrolyzing) (EC 6.3.4.2). Genes: pyrG (SAMN05216243_2080, A0A1G8ZKR7)
  UTP + L-glutamine + ATP + H2O = CTP + L-glutamate + ADP + phosphate + 2 H(+) [RHEA:26426]
  UTP + NH4(+) + ATP = CTP + ADP + phosphate + 2 H(+) [RHEA:16597]
  L-glutamine + H2O = L-glutamate + NH4(+) [RHEA:15889]
